# Butanoate metabolism - Thermococcus sibiricus
KEGG pathway tsi00650
Organism: Thermococcus sibiricus (Prokaryotes > Archaea > Methanobacteriota > Thermococcus)
The steps and any description are KEGG's general ones. This genome's genes are matched to them by orthology.
Class: Metabolism > Carbohydrate metabolism

## Reactions
* Acetyl-CoA <=> Acetoacetyl-CoA. 2 Acetyl-CoA <=> CoA + Acetoacetyl-CoA (R00238, EC 2.3.1.9). Catalysed by acetyl-CoA C-acetyltransferase: TSIB_0800.
* Acetoacetyl-CoA + Acetyl-CoA => (S)-3-Hydroxy-3-methylglutaryl-CoA. (S)-3-Hydroxy-3-methylglutaryl-CoA + CoA <=> Acetyl-CoA + H2O + Acetoacetyl-CoA (R01978, EC 2.3.3.10). Catalysed by hydroxymethylglutaryl-CoA synthase: TSIB_0799.
* 4-Aminobutanoate <=> Succinate semialdehyde. 4-Aminobutanoate + 2-Oxoglutarate <=> Succinate semialdehyde + L-Glutamate (R01648, EC 2.6.1.19). Catalysed by 4-aminobutyrate aminotransferase: TSIB_1005, TSIB_1150, TSIB_2007.
* Pyruvate => Acetyl-CoA. 2 Reduced ferredoxin + Acetyl-CoA + CO2 + 2 H+ <=> 2 Oxidized ferredoxin + Pyruvate + CoA (R01196, EC 1.2.7.1, 1.2.7.11). Catalysed by pyruvate ferredoxin oxidoreductase alpha subunit: TSIB_1379; pyruvate ferredoxin oxidoreductase beta subunit: TSIB_1378; pyruvate ferredoxin oxidoreductase delta subunit: TSIB_1380; 2-oxoglutarate/2-oxoacid ferredoxin oxidoreductase subunit alpha: TSIB_1468, TSIB_1471, TSIB_1902; 2-oxoglutarate/2-oxoacid ferredoxin oxidoreductase subunit beta: TSIB_1467, TSIB_1470, TSIB_1901; 2-oxoisovalerate/pyruvate ferredoxin oxidoreductase gamma subunit: TSIB_1384.
* Maleic acid <=> Fumarate (R01087, EC 5.2.1.1). Catalysed by maleate isomerase: TSIB_1221.
* Glutaconyl-1-CoA => Crotonoyl-CoA. Glutaconyl-1-CoA <=> Crotonoyl-CoA + CO2 (R03028, EC 1.3.8.6, 7.2.4.5). Catalysed by carboxybiotin decarboxylase: TSIB_1537; glutaconyl-CoA/methylmalonyl-CoA decarboxylase subunit gamma: TSIB_1536; glutaconyl-CoA/methylmalonyl-CoA decarboxylase subunit delta: TSIB_1535.
